Carbohydrate-active enzymes of one genome, by CAZy family (locus or protein name [GenBank protein]).
Glycoside Hydrolases (GH) in 17 proteins; GlycosylTransferases (GT) in 34 proteins; Polysaccharide Lyases (PL) in 1 proteins; Carbohydrate Esterases (CE) in 2 proteins; Carbohydrate-Binding Modules (CBM) in 7 proteins

GH3
  R8G65_03555 [XKW94574.1]
GH5
  R8G65_00420 [XKW93978.1]
GH19
  R8G65_14965 (fragment) [XKW93810.1]
GH23
  R8G65_13665 [XKW93575.1]
GH23+CBM50+CBM50
  R8G65_07895 [XKW92486.1]
GH33+GH33
  R8G65_11230 [XKW93119.1]
  R8G65_11230 [XKW93119.1]
GH73+CBM50
  R8G65_05445 [XKW94933.1]
  R8G65_05445 [XKW94933.1]
GH99
  R8G65_02625 [XKW94394.1]
GH104
  R8G65_15170 [XKW93843.1]
  R8G65_15230 [XKW93855.1]
GH108
  R8G65_14030 [XKW93640.1]
GH113
  R8G65_10330 [XKW92944.1]
GH114
  R8G65_03575 [XKW94578.1]
  R8G65_13575 [XKW93561.1]
GH166
  R8G65_06430 [XKW95116.1]
  R8G65_06430 [XKW95116.1]
GH171
  R8G65_00960 [XKW94080.1]
GHnc
  R8G65_15190 [XKW93847.1]
GT2
  R8G65_01935 [XKW94262.1]
  R8G65_09900 [XKW92861.1]
  R8G65_04835 [XKW94813.1]
  R8G65_10305 [XKW92939.1]
  R8G65_00435 [XKW93981.1]
  R8G65_10300 [XKW92938.1]
  R8G65_09230 [XKW92733.1]
  R8G65_13555 [XKW93557.1]
  R8G65_00140 [XKW93923.1]
GT2+GT2
  R8G65_01565 [XKW94191.1]
GT4
  R8G65_04830 [XKW94812.1]
  R8G65_03505 [XKW94564.1]
  R8G65_09250 [XKW92737.1]
  R8G65_12005 [XKW93259.1]
  R8G65_03500 [XKW94563.1]
  R8G65_12865 [XKW93428.1]
  R8G65_10135 [XKW92905.1]
  R8G65_06420 (PelF) [XKW95114.1]
  R8G65_01630 (BshA) [XKW94204.1]
  R8G65_09240 [XKW92735.1]
  R8G65_11990 [XKW93256.1]
  R8G65_11990 [XKW93256.1]
  R8G65_09240 [XKW92735.1]
GT5
  R8G65_07720 (fragment) [XKW92453.1]
  R8G65_07720 (fragment) [XKW92453.1]
GT19
  R8G65_11740 (LpxB) [XKW93217.1]
GT28
  R8G65_06345 (MurG) [XKW95099.1]
GT30
  R8G65_07570 [XKW95328.1]
GT51
  R8G65_07875 [XKW92482.1]
  R8G65_00495 (PbpC) [XKW93992.1]
GT119
  R8G65_06100 (RodA) [XKW95059.1]
  R8G65_06350 [XKW95100.1]
GT133
  R8G65_11980 [XKW93254.1]
GTnc
  R8G65_05345 [XKW94915.1]
  R8G65_01545 (PseG) [XKW94187.1]
  R8G65_00415 [XKW93977.1]
  R8G65_00990 [XKW94085.1]
  R8G65_00415 [XKW93977.1]
  R8G65_00990 [XKW94085.1]
PL8
  R8G65_14430 [XKW93711.1]
CE11
  R8G65_01815 [XKW94240.1]
CE14
  R8G65_14240 (Bshb1) [XKW93674.1]
  R8G65_14240 (Bshb1) [XKW93674.1]
CBM5
  R8G65_00585 [XKW94010.1]
CBM32+CBM32
  R8G65_08340 [XKW92570.1]
CBM50
  R8G65_09785 (LysM) [XKW92838.1]
  R8G65_10395 [XKW92957.1]
CBM50+CBM50
  R8G65_01950 [XKW94265.1]
  R8G65_01950 [XKW94265.1]

Together, these records describe Tenacibaculum maritimum TCFB 4574.